glucosinolate biosynthesis from pentahomomethionine

Organism: Zea mays CML333
Source: MaizeGDB_E2P2_CML333 E2P2 pathway table (computationally predicted pathway/genome database)

Identifier: PWYQT-4474
Pathway class: Glucosinolate Biosynthesis
Linked pathways: 9-(methylsulfanyl)-2-oxononanoate -> aliphatic glucosinolate biosynthesis, side chain elongation cycle
Evidence in the reference record: experimental
References: PMID 19483696, 20303821, 18799661

Summary (from the reference record of this pathway):
Glucosinolates are nitrogen and sulfur containing secondary metabolites found mainly in the order Capparales, which includes crop plants such as oilseed rape, and the model plant Arabidopsis of the Brassicaceae family. Glucosinolates play an important role in plant defense. They also give the typical sharp taste and odor to many members of the Brassicaceae family such as mustard. Glucosinolates are derived from amino acids including methionine, phenylalanine and tyrosine, or tryptophan and are grouped into aliphatic, aromatic, and indolic glucosinolates, respectively. Most of our knowledge on glucosinolate metabolism came from studies in Arabidopsis. Arabidopsis accumulates over 30 different glucosinolates, of which the majority are aliphatic glucosinolates derived from chain elongated methionine (range from homomethionine to hexahomomethionine) (compare aliphatic glucosinolate biosynthesis, side chain elongation cycle). The profile of these glucosinolates varies a lot among Arabidopsis ecotypes, a result of allelic variation of the genes involved in glucosinolate biosynthesis. The conversion of aldoxime to thiohydroximate in glucosinolate biosynthesis involves the incorporation of reduced sulfur. Cysteine was previously suggested to be the sulfur-donor. Recent evidence indicates, however, glutathione is more likely to be the sulfur-donating molecule [PMID 19483696].

Steps:
1. L-pentahomomethionine + 2 dioxygen + 2 reduced [NADPH-hemoprotein reductase] => (E)-8-(methylthio)octanaldoxime + CO2 + 3 H2O + 2 oxidized [NADPH-hemoprotein reductase] (EC 1.14.14; RXNQT-4312)
   no enzyme is linked to this step in the database
2. (E)-8-(methylthio)octanaldoxime + dioxygen + a reduced [NADPH-hemoprotein reductase] => 1-aci-nitro-8-(methylsulfanyl)octane + H2O + an oxidized [NADPH-hemoprotein reductase] (RXN-11418)
   no enzyme is linked to this step in the database
3. 1-aci-nitro-8-(methylsulfanyl)octane + glutathione => (E)-1-(glutathion-S-yl)-N-hydroxy-ω-(methylsulfanyl)octan-1-imine + H2O (RXN-11426; spontaneous)
4. (E)-1-(glutathion-S-yl)-N-hydroxy-ω-(methylsulfanyl)octan-1-imine + H2O => (E)-1-(L-cysteinylglycin-S-yl)-N-hydroxy-ω-(methylsulfanyl)octan-1-imine + L-glutamate (EC 3.4.19.16; RXN-11434)
   enzyme: glucosinolate gamma-glutamyl hydrolase, encoded by Zm00026ab009830, Zm00026ab053540, Zm00026ab099780, Zm00026ab209040, Zm00026ab219600
5. (E)-1-(L-cysteinylglycin-S-yl)-N-hydroxy-ω-(methylsulfanyl)octan-1-imine + H2O => 8-(methylthio)octyl-thiohydroximate + L-seryl-glycine (EC 4.4.1; RXN-11442)
   no enzyme is linked to this step in the database
6. UDP-α-D-glucose + 8-(methylthio)octyl-thiohydroximate => H+ + 7-(methylthio)heptyldesulfoglucosinolate + UDP (EC 2.4.1.195; RXNQT-4327)
   no enzyme is linked to this step in the database
7. 7-(methylthio)heptyldesulfoglucosinolate + 3'-phosphoadenylyl-sulfate => adenosine 3',5'-bisphosphate + H+ + 7-(methylthio)heptyl-glucosinolate (EC 2.8.2; RXNQT-4332)
   enzyme: enzyme, encoded by Zm00026ab053280, Zm00026ab053290
8. 7-(methylthio)heptyl-glucosinolate + dioxygen + NADPH + H+ => 7-(methylsulfinyl)heptyl-glucosinolate + H2O + NADP+ (EC 1.14.13.237; RXNQT-4337)
   enzyme: aliphatic glucosinolate S-oxygenase, encoded by Zm00026ab000440, Zm00026ab022920, Zm00026ab301770

Genes (10): Zm00026ab009830, Zm00026ab053540, Zm00026ab099780, Zm00026ab209040, Zm00026ab219600, Zm00026ab053280, Zm00026ab053290, Zm00026ab000440, Zm00026ab022920, Zm00026ab301770
